AGORA2 Capnocytophaga granulosa ATCC 51502: NAD metabolism
Organism: Capnocytophaga granulosa ATCC 51502
13 reactions and 12 genes.

1. NAD Kinase, EC 2.7.1.23
   ATP + Nicotinamide adenine dinucleotide -> ADP + proton + Nicotinamide adenine dinucleotide phosphate  (cytosol)
   Genes: g.32240.CDS.229

2. NAD kinase (dTTP), EC 2.7.1.23
   dTTP + Nicotinamide adenine dinucleotide -> dTDP + proton + Nicotinamide adenine dinucleotide phosphate  (cytosol)
   Genes: g.32240.CDS.229

3. nicotinamide-nucleotide adenylyltransferase, EC 2.7.7.1, 2.7.7.18
   ATP + proton + NMN -> Nicotinamide adenine dinucleotide + Diphosphate  (cytosol)
   Genes: g.32240.CDS.86

4. NMN phosphatase, EC 3.1.3.2
   ADP + proton + NMN -> ATP + N-Ribosylnicotinamide  (cytosol)
   Genes: g.32240.CDS.38 or g.32240.CDS.2236

5. Purine-Nucleoside Phosphorylase, EC 2.4.2.-, 2.4.2.1
   hydrogenphosphate + N-Ribosylnicotinamide <-> proton + Nicotinamide + alpha-D-Ribose 1-phosphate  (cytosol)
   Genes: g.32240.CDS.1406 or g.32240.CDS.2256

6. nicotinamidase, EC 3.5.1.19
   Water + Nicotinamide -> Nicotinate + Ammonium  (cytosol)
   Genes: g.32240.CDS.270

7. NAPRTase, EC 2.4.2.11
   proton + Nicotinate + 5-Phospho-alpha-D-ribose 1-diphosphate -> Nicotinate D-ribonucleotide + Diphosphate  (cytosol)
   Genes: g.32240.CDS.984

8. Nicotinate-Nucleotide Adenylyltransferase, EC 2.7.7.1, 2.7.7.18
   ATP + proton + Nicotinate D-ribonucleotide -> Deamino-NAD+ + Diphosphate  (cytosol)
   Genes: 641143.3.788_4.peg

9. NAD synthase (nh3), EC 6.3.1.5, 6.3.5.1
   ATP + Deamino-NAD+ + Ammonium -> AMP + proton + Nicotinamide adenine dinucleotide + Diphosphate  (cytosol)
   Genes: 641143.3.70.peg

10. Nicotinate-nucleotide dimethylbenzimidazole phosphoribosyltransferase, EC 2.4.2.21
   5,6-Dimethylbenzimidazole + Nicotinate D-ribonucleotide -> N1-(5-Phospho-alpha-D-ribosyl)-5,6-dimethylbenzimidazole + proton + Nicotinate  (cytosol)

11. nucleotide phosphatase, EC 2.4.2.1
   proton + Nicotinate + alpha-D-Ribose 1-phosphate <-> Nicotinate D-ribonucleoside + hydrogenphosphate  (cytosol)
   Genes: g.32240.CDS.2256 or g.32240.CDS.1406

12. Nicotinate D-Ribonucleoside Kinase, EC 2.7.1.173
   ATP + Nicotinate D-ribonucleoside -> ADP + proton + Nicotinate D-ribonucleotide  (cytosol)

13. Nicotinate D-Ribonucleotide Phosphohydrolase, EC 3.1.3.-, 3.1.3.5
   Water + Nicotinate D-ribonucleotide -> Nicotinate D-ribonucleoside + hydrogenphosphate  (cytosol)
   Genes: g.32240.CDS.835 or g.32240.CDS.986